Organism: Rubellimicrobium roseum. Proteins placed by automatic annotation (unreviewed entries).

Sub-pathway: CO(2) and NH(3) from urea (urease route)
Step 1 of 1: urease (EC 3.5.1.5). Genes: ureA (FHG71_17065, A0A5C4N8R7), ureC (FHG71_17030, A0A5C4N948), ureB (FHG71_17060, A0A5C4ND34)
  urea + 2 H2O + H(+) = hydrogencarbonate + 2 NH4(+) [RHEA:20557]

Pathway: urea degradation (nitrogen metabolism) in Rubellimicrobium roseum.
